AMP biosynthesis via salvage pathway in Sordaria macrospora k-hell

Class: Purine metabolism. Proteins placed by automatic annotation (unreviewed entries).

Sub-pathway: AMP from adenine
Step 1 of 1: adenine phosphoribosyltransferase (EC 2.4.2.7). Genes: SMAC_04987 (F7VUN2)
  AMP + diphosphate = 5-phospho-alpha-D-ribose 1-diphosphate + adenine [RHEA:16609]

Sub-pathway: AMP from adenosine
Step 1 of 1: adenosine kinase (EC 2.7.1.20). Genes: SMAC_08849 (F7VYP7)
  adenosine + ATP = AMP + ADP + H(+) [RHEA:20824]
